Rhoa
Organism: Mus musculus (translated from human by orthology)
Identifier: Q9QUI0
Protein name: Transforming protein RhoA

Regulation collected from pathway and interaction resources:
- Vav1 (Proto-oncogene vav) activates Rhoa [ACSN, Adhesome, Cui2007, HINT, HPRD, SIGNOR, SPIKE, TCRcuration, Wang; PMID 10592173, 16397238, 18511940, 9601639, 32203420, 10077632, 10646608, 10679059, 10714681, 10849438, 10898494, 11080163, 11526404, 11698448, 11754814, 11994416, 12094222, 12165654, 12186560, 12616499, 12626562, 12740575, 12885870, 12917349, 14757747, 14764585, 15169881, 16887996, 19909365, 20189481, 22513334, 22786724, 22952938, 23109003, 25355530, 25539813, 26192618, 26552706, 8189062, 8226994, 9438848, 9695188]
- Arhgef12 activates Rhoa [ACSN, Adhesome, BioGRID, HINT, HPRD, IntAct, KEGG, KEGG-MEDICUS, Lit-BM-17, SIGNOR, SPIKE, Wang; PMID 11149925, 9113980, 9641915, 9789025, 10592173, 11373293, 12515866, 15364580, 20300064, 23405219, 15331592, 32203420, 33961781, 34591642, 11094164, 17145710]
- Arhgdia (Rho GDP-dissociation inhibitor 1) inhibits (majority of sources) or activates Rhoa [ACSN, BioGRID, HINT, HPRD, InnateDB, IntAct, KEGG, Lit-BM-17, SPIKE; PMID 11149925, 9113980, 9490022, 20628200, 10489445, 11368848, 14749388, 17353931, 20711218, 26719334, 35271311, 9194563, 25416956, 15659383, 16189514]
- Arhgap1 (Rho GTPase-activating protein 1) inhibits (majority of sources) or activates Rhoa [BioGRID, Cui2007, HINT, HPRD, IntAct, Lit-BM-17, SIGNOR, SPIKE, Wang; PMID 20660160, 11927263, 14749388, 28498638, 31038818, 31467278, 9338791, 9407060, 9535855, 9548756, 16189514, 32203420]
- Rap1gds1 (Rap1 GTPase-GDP dissociation stimulator 1) activates Rhoa [ACSN, HINT, HPRD, InnateDB, Lit-BM-17, SIGNOR, SPIKE; PMID 11149925, 9113980, 9641915, 9789025, 11948427, 30190425, 33961781, 34591642, 35271311, 20709748, 21242305, 16189514]
- Arhgef11 activates Rhoa [Cui2007, DIP, HINT, HPRD, IntAct, KEGG-MEDICUS, Lit-BM-17, SIGNOR, SPIKE, Wang; PMID 15530360, 10526156, 20300064, 20430886, 21816819, 32203420, 33961781, 34591642, 21988832, 17145710]
- Smurf1 inhibits (majority of sources) or activates Rhoa [ACSN, BioGRID, HINT, HPRD, KEGG, SPIKE, Wang; PMID 14657501, 14744429, 15761148, 16472676, 21572392, 22949611, 16622418, 28658604, 15710384, 21708152]
- Rock1 (Rho-associated protein kinase 1) activates Rhoa [Adhesome, BioGRID, HINT, HPRD, IntAct, KEGG, Lit-BM-17, PhosphoPoint, REACH, SPIKE, Wang; PMID 10592173, 12773565, 14660612, 21281639, 8798490, 8816443, 9535835, 26816343, 17145710]
- Daam1 (Disheveled-associated activator of morphogenesis 1) activates Rhoa [CancerCellMap, HINT, HPRD, IntAct, KEGG, NetPath, SIGNOR, SPIKE, Wang; PMID 11779461, 16630611, 18218625, 33961781, 34591642, 25241761, 19365405, 20810787]
- Prkaca (cAMP-dependent protein kinase catalytic subunit alpha) activates (majority of sources) or inhibits Rhoa [Adhesome, HPRD, HPRD-phos, KEGG, PhosphoPoint, PhosphoSite, SIGNOR, Wang, iPTMnet, phosphoELM; PMID 12654918, 8599934, 11162591, 15890975, 16109481, 20591975, 21572420, 34088899]
- Akap13 (A-kinase anchor protein 13) activates Rhoa [BioGRID, Cui2007, HINT, HPRD, InnateDB, KEGG, SIGNOR, Wang; PMID 11696353, 25186459, 29876405, 32203420, 34591642, 12423633, 19696020]
- Vav2 (Guanine nucleotide exchange factor VAV2) activates Rhoa [ACSN, Adhesome, HPRD, SIGNOR, Wang; PMID 11149925, 9113980, 9641915, 9789025, 10592173, 11909943, 32203420]
- Arhgap35 (Rho GTPase-activating protein 35) inhibits (majority of sources) or activates Rhoa [Adhesome, BioGRID, HINT, KEGG, KEGG-MEDICUS, SIGNOR, Wang; PMID 10592173, 15102857, 31623230, 32203420, 9535855, 9548756]
- Arhgef3 (Rho guanine nucleotide exchange factor 3) activates Rhoa [ACSN, HPRD, SIGNOR, Wang; PMID 11149925, 9113980, 9641915, 9789025, 12221096, 32203420]
- Ect2 (Protein ECT2) activates Rhoa [ACSN, SIGNOR, SPIKE, Wang; PMID 11149925, 9113980, 9641915, 9789025, 32203420, 15774750]
- Mcf2l activates Rhoa [ACSN, HINT, HPRD, SIGNOR, Wang; PMID 11149925, 9113980, 9641915, 9789025, 12006984, 32203420]
- Ngef activates Rhoa [ACSN, HINT, KEGG, SIGNOR, SPIKE, Wang; PMID 11149925, 9113980, 9641915, 9789025, 18256687, 32203420]
- Pkn1 (Serine/threonine-protein kinase N1) acts on Rhoa [BioGRID, HINT, HPRD, Lit-BM-17, PhosphoPoint, SPIKE; PMID 10619026, 12773565, 9446575, 9535835, 8571127, 16189514]
- Arhgap5 (Rho GTPase-activating protein 5) inhibits (majority of sources) or activates Rhoa [Adhesome, Cui2007, HINT, HPRD, SIGNOR, Wang; PMID 10592173, 12842009, 8537347, 9407060, 32203420]
- Pkn2 (Serine/threonine-protein kinase N2) acts on Rhoa [HINT, HPRD, Lit-BM-17, PhosphoPoint; PMID 33961781, 34591642, 8910519, 9446575, 9121475]
- Arhgap32 (Rho GTPase-activating protein 32) activates (majority of sources) or inhibits Rhoa [Adhesome, HINT, SignaLink3; PMID 12446789, 12454018, 12857875, 23331499]
- Arhgdib (Rho GDP-dissociation inhibitor 2) inhibits Rhoa [ACSN, HPRD; PMID 11149925, 9113980, 9490022, 9799233]
- Arhgef10l (Rho guanine nucleotide exchange factor 10-like protein) activates Rhoa [ACSN, Wang; PMID 11149925, 9113980, 9641915, 9789025]
- Arhgef18 (Rho guanine nucleotide exchange factor 18) activates Rhoa [HINT, HPRD, KEGG, SPIKE, Wang; PMID 11085924, 34591642, 18256687, 20810787]
- Arhgef25 activates Rhoa [HINT, SIGNOR, Wang; PMID 15069594, 18096806, 32203420, 16314529]
- Arhgef5 (Rho guanine nucleotide exchange factor 5) activates Rhoa [Cui2007, HINT, SIGNOR, SPIKE, Wang; PMID 12006984, 32203420, 34591642, 17145710]
- Ktn1 activates Rhoa [Adhesome, BioGRID, HINT, HPRD, Lit-BM-17; PMID 11162552, 11689693, 8769096, 12773565]
- Met acts on Rhoa [PhosphoSite, REACH, Sparser; PMID 28712859, 31056743, 31973815, 32392742]
- Net1 (Neuroepithelial cell-transforming gene 1 protein) activates Rhoa [HINT, SIGNOR, SPIKE, Wang; PMID 29695506, 32203420, 9535835, 15008826]
- Src (Proto-oncogene tyrosine-protein kinase Src) inhibits (majority of sources) or activates Rhoa [Adhesome, Cui2007, PhosphoSite, REACH, SIGNOR, Sparser, Wang, iPTMnet; PMID 10592173, 32046944, 33388549, 23027962]
- Arhgap26 (Rho GTPase-activating protein 26) inhibits Rhoa [Adhesome, HINT, SIGNOR, Wang; PMID 11432776, 8649427, 32203420]
- Arhgdig (Rho GDP-dissociation inhibitor 3) inhibits Rhoa [ACSN, HPRD; PMID 11149925, 9113980, 9490022]
- Arhgef19 (Rho guanine nucleotide exchange factor 19) activates Rhoa [DOMINO, HINT, SIGNOR, SPIKE; PMID 18256687, 32203420, 15485661]
- Ophn1 (Oligophrenin-1) activates (majority of sources) or inhibits Rhoa [HPRD, SIGNOR, Wang; PMID 11998687, 9582072, 12932438]
- Pld1 activates Rhoa [Adhesome, HINT, HPRD; PMID 11311142, 12593858, 9565577]
- Vav3 (Guanine nucleotide exchange factor VAV3) activates Rhoa [Adhesome, BioGRID, HINT, HPRD, KEGG, SIGNOR, Wang; PMID 10523675, 10592173, 32203420]
- Arhgap10 (Rho GTPase-activating protein 10) inhibits (majority of sources) or activates Rhoa [HINT, SIGNOR, Wang; PMID 11432776, 32203420]
- Arhgap21 inhibits Rhoa [HPRD, SIGNOR; PMID 15793564, 32203420]
- Arhgap8 (Rho GTPase-activating protein 8) inhibits Rhoa [HPRD, SIGNOR, Wang; PMID 12944407, 32203420]
- Arhgef28 (Rho guanine nucleotide exchange factor 28) activates Rhoa [HINT, KEGG-MEDICUS, SIGNOR, Wang; PMID 29196061, 32203420]
- Cdkn1b (Cyclin-dependent kinase inhibitor 1B) inhibits Rhoa [BioGRID, DIP, Wang; PMID 23333463, 19470470]
- Def6 activates Rhoa [Adhesome, HPRD, SPIKE, Wang; PMID 15023524, 16189514]
- Gmip (GEM-interacting protein) inhibits Rhoa [HPRD, SIGNOR; PMID 12093360, 32203420]
- Kctd13 (BTB/POZ domain-containing adapter for CUL3-mediated RhoA degradation protein 1) inhibits Rhoa [HINT, SIGNOR; PMID 19782033, 26100637]
- Mcf2 activates Rhoa [HINT, HPRD, SIGNOR, Wang; PMID 10854437, 32203420]
- Pip5k1c (Phosphatidylinositol 4-phosphate 5-kinase type-1 gamma) activates Rhoa [Adhesome; PMID 10592173, 14681219]
- Ppp1r12a (Protein phosphatase 1 regulatory subunit 12A) acts on Rhoa [HPRD, REACH; PMID 9354661, 31256982]
- Prkca activates Rhoa [Adhesome, HPRD, PhosphoPoint, Wang; PMID 10592173, 11284700]
- Prkg1 (cGMP-dependent protein kinase 1) acts on Rhoa [HPRD, PhosphoSite, REACH, RLIMS-P, iPTMnet, phosphoELM; PMID 11162591, 34088899]
- Rhoc (Rho-related GTP-binding protein RhoC) inhibits Rhoa [HINT, Wang; PMID 33961781, 35271311]
- Slk (STE20-like serine/threonine-protein kinase) inhibits Rhoa [KEGG, REACH, RLIMS-P, iPTMnet; PMID 18420945, 20377524]
- Srgap1 inhibits Rhoa [HPRD, SPIKE, Wang; PMID 11672528, 16189514]
- Tgfbr1 (TGF-beta receptor type-1) activates Rhoa [HPRD, PhosphoPoint, SIGNOR; PMID 15761153, 19726546]
- Trio (Triple functional domain protein) activates Rhoa [Adhesome, HPRD, PhosphoPoint, Wang; PMID 10948190, 9464532]
- Actb (Actin, cytoplasmic 1) activates Rhoa [Adhesome; PMID 10592173]
- Adgrg1 (Adhesion G protein-coupled receptor G1) activates Rhoa [SIGNOR; PMID 24949629]
- Arap2 inhibits Rhoa [SIGNOR, Wang; PMID 32203420]
- Arhgap11a (Rho GTPase-activating protein 11A) inhibits Rhoa [SIGNOR; PMID 32203420]
- Arhgap19 (Rho GTPase-activating protein 19) inhibits Rhoa [SIGNOR; PMID 32203420]
- Arhgap20 (Rho GTPase-activating protein 20) inhibits Rhoa [HINT, SIGNOR; PMID 32203420]
- Arhgap22 (Rho GTPase-activating protein 22) inhibits Rhoa [SIGNOR; PMID 32203420]
- Arhgap23 inhibits Rhoa [SIGNOR; PMID 32203420]
- Arhgap28 (Rho GTPase-activating protein 28) inhibits Rhoa [SIGNOR; PMID 32203420]
- Arhgap29 (Rho GTPase-activating protein 29) inhibits Rhoa [KEGG, SIGNOR; PMID 32203420]
- Arhgap30 inhibits Rhoa [SIGNOR; PMID 32203420]
- Arhgap31 (Rho GTPase-activating protein 31) inhibits Rhoa [SIGNOR; PMID 32203420]
- Arhgap40 (Rho GTPase-activating protein 40) inhibits Rhoa [SIGNOR; PMID 32203420]
- Arhgap6 (Rho GTPase-activating protein 6) inhibits (majority of sources) or activates Rhoa [Cui2007, SIGNOR, Wang; PMID 32203420]
- Arhgef10 (Rho guanine nucleotide exchange factor 10) activates Rhoa [SIGNOR, Wang; PMID 32203420]
- Arhgef15 (Rho guanine nucleotide exchange factor 15) activates Rhoa [SIGNOR, Wang; PMID 32203420]
- Arhgef17 (Rho guanine nucleotide exchange factor 17) activates Rhoa [SIGNOR, Wang; PMID 32203420]
- Capn1 (Calpain-1 catalytic subunit) inhibits (majority of sources) or activates Rhoa [Adhesome, Cui2007, Wang; PMID 11964413]
- Chrna7 (Neuronal acetylcholine receptor subunit alpha-7) activates Rhoa [SIGNOR; PMID 27167578]
- Cul3 (Cullin-3) inhibits Rhoa [SIGNOR; PMID 19782033]
- Dvl1 (Segment polarity protein dishevelled homolog DVL-1) activates Rhoa [SIGNOR, Wang; PMID 27571105]
- Dynll1 (Dynein light chain 1, cytoplasmic) inhibits Rhoa [SIGNOR; PMID 32203420]
- Egf (Pro-epidermal growth factor) activates Rhoa [REACH, Wang; PMID 26816343]
- Ezr (Ezrin) activates Rhoa [Adhesome, KEGG-MEDICUS; PMID 15659383]
- Fzd3 (Frizzled-3) activates Rhoa [SIGNOR; PMID 20828404]
- Gm42906 inhibits Rhoa [SIGNOR; PMID 32203420]
- Gna12 (Guanine nucleotide-binding protein subunit alpha-12) activates Rhoa [Cui2007, SIGNOR, Wang; PMID 23450633]
- Gna13 (Guanine nucleotide-binding protein subunit alpha-13) activates Rhoa [KEGG, SIGNOR, Wang; PMID 23450633]
- Gnaq (Guanine nucleotide-binding protein G(q) subunit alpha) activates Rhoa [SIGNOR; PMID 17606614]
- Kctd10 inhibits Rhoa [SIGNOR; PMID 19782033]
- Mapk3 (Mitogen-activated protein kinase 3) activates Rhoa [PhosphoSite, Wang, iPTMnet; PMID 26816343]
- Myo9a inhibits Rhoa [SIGNOR; PMID 32203420]
- Pak1 inhibits Rhoa [Adhesome, Cui2007, Wang; PMID 18541910]
- Plcg1 (1-phosphatidylinositol 4,5-bisphosphate phosphodiesterase gamma-1) activates Rhoa [Adhesome, HPRD; PMID 12071848]
- Plekhg5 (Pleckstrin homology domain-containing family G member 5) activates Rhoa [SIGNOR; PMID 32203420]
- Plekhg6 (Pleckstrin homology domain-containing family G member 6) activates Rhoa [SIGNOR, Wang; PMID 32203420]
- Prex2 (Phosphatidylinositol 3,4,5-trisphosphate-dependent Rac exchanger 2 protein) activates Rhoa [SIGNOR; PMID 32203420]
- Prkce (Protein kinase C epsilon type) activates Rhoa [REACH, SIGNOR, Wang; PMID 24191200]
- Prkcz (Protein kinase C zeta type) acts on Rhoa [HPRD, PhosphoPoint; PMID 15210811]
- Ptpn1 (Tyrosine-protein phosphatase non-receptor type 1) inhibits Rhoa [Adhesome; PMID 16644720]
- Rac2 inhibits (majority of sources) or activates Rhoa [Adhesome, KEGG, KEGG-MEDICUS, Wang; PMID 10592173]
- Rasgrf1 (Ras-specific guanine nucleotide-releasing factor 1) activates Rhoa [HPRD, KEGG, MPPI, Wang; PMID 10220378]
- Rasgrf2 (Ras-specific guanine nucleotide-releasing factor 2) activates Rhoa [SIGNOR; PMID 32203420]
- Stard8 (StAR-related lipid transfer protein 8) inhibits Rhoa [SIGNOR; PMID 32203420]
- Tagap (T-cell activation Rho GTPase-activating protein) inhibits Rhoa [SIGNOR; PMID 32203420]
- Tagap1 (T-cell activation GTPase-activating protein 1) inhibits Rhoa [SIGNOR; PMID 32203420]
- Tgfbr2 (TGF-beta receptor type-2) activates Rhoa [KEGG, SPIKE, Wang; PMID 11160820]
- Tnfaip1 (BTB/POZ domain-containing adapter for CUL3-mediated RhoA degradation protein 2) inhibits Rhoa [SIGNOR; PMID 19782033]
- Signalling regulators without a cited paper, each activates Rhoa: Abr, Acta1, Actn1, Actn2, Actn3, Actn4, Arfgef1, Arfgef2, Bcr, Cacna1a, Capns1, Casp1, Casp3, Ccn1, Cdh1, Cdh2, Col1a1, Crk, Csk, Ctnna1, Ctnnb1, Cyth1, Cyth2, Cyth3, Cyth4, Dvl3, Edn1, Ednra, Efna1, Efna2, Efna5, Egfr, Elane, Epha1, Epha2, Epha3, Epha4, Epha5, Epha7, Etv5, Fga, Fgb, Fgg, Fgl1, Fgl2, Fn1, Gm49368, Gnai1, Gnai2, Gnai3, Gnao1, Gnaz, Hmgb1, Hp, Hras, Icam1, Icam2, Il13, Il2, Il2rb, Il2rg, Itga1, Itgam, Itgb1, Itgb2, Jak1, Jak3, Jup, Kifap3, Kng1, Kng2, Kras, Lama1, Lama2, Lama4, Lama5, Lamb1, Lamb2, Lamb3, Lamc1, Lamc2, Lamc3, Lck, Lpar2, Ly96, Magi3, Mapk1, Mme, Mpo, Nras, Ntn1, Ntrk1, Nts, Pik3ca, Pik3r1, Prkag1, Prkar2a, Prkar2b, Prkcb, Prkcd, Prkcg, Prkch, Prkcq, Ptgs2, Ptk2, Ptp4a1, Ptp4a3, Racgap1, S1pr1, S1pr2, S1pr3, S1pr4, S1pr5, Sema3f, Spp1, Thbs1, Tln1, Tlr4, Tnf, Tnfrsf1b, Vcl, Vtn, Zyx [Wang]; Akt1, Atf6b, Chic1, Clgn, Mmp1a, Mmp1b, Mtor, Ptk2b, Rala, Rasgrp2, Rgcc, Rras [KEGG]; Arrb1, Mtg1, Nos1 [Cui2007, Wang]; Il2ra, Ralgds [KEGG, Wang]
- Signalling regulators without a cited paper, each inhibits Rhoa: Arap1, Arf6, Arfgap1, Arfgap3, Arhgap9, Asap1, Asap2, Capn2, Dlc1, Iqgap1, Ncf2, Ngf, Pafah1b1, Prkacb, Ralbp1, Rap1b, Rapgef1, Tiam1, Yes1 [Wang]; Cse1l, Rap2c, Synm, Terf2ip [KEGG]; Fyn, Ngfr, Rap1a [KEGG, Wang]; Rac2, Rac3 [KEGG-MEDICUS]
- Signalling regulators without a cited paper, each inhibits (majority of sources) or activates Rhoa: Arap3 [KEGG, Wang]; Ctnnd1 [KEGG, SPIKE, Wang]
- Signalling regulators without a cited paper, each activates (majority of sources) or inhibits Rhoa: Arhgap4 [Cui2007, Wang]; Bcar1 [KEGG, Wang]; Rnd1 [KEGG]
- Signalling regulators without a cited paper, each acts on Rhoa: Prkx [HPRD, PhosphoSite, phosphoELM]
- Myc (Myc proto-oncogene protein) induces transcription of Rhoa [ExTRI, NTNU.Curated, Pavlidis2021; PMID 20383141, 22159222, 22235332]
- Zbtb17 (Zinc finger and BTB domain-containing protein 17) induces transcription of Rhoa [ExTRI, NTNU.Curated; PMID 20383141, 22159222, 22235332]
- Ar (Androgen receptor) regulates transcription of Rhoa [HTRIdb; PMID 20610535]
- Ep300 (Histone acetyltransferase p300) induces transcription of Rhoa [Pavlidis2021; PMID 20383141]
- Pttg1 (Securin) induces transcription of Rhoa [TRRUST; PMID 22081074]
- Smad2 (SMAD family member 2) induces transcription of Rhoa [ExTRI, NTNU.Curated; PMID 18631173]
- Smad3 (SMAD family member 3) induces transcription of Rhoa [ExTRI, NTNU.Curated; PMID 18631173]
- Zmiz1 (Zinc finger MIZ domain-containing protein 1) induces transcription of Rhoa [Pavlidis2021; PMID 20383141]
- Transcription factors without a cited paper, each regulates transcription of Rhoa: Tp53 [PAZAR, RegNetwork, TRED, DoRothEA confidence A]
- Phosphorylation at Ser26 by Stk24 [PhosphoSite, REACH, Sparser; PMID 24872548, 28502042]
- Phosphorylation at Tyr34 by Src [PhosphoSite, SIGNOR; PMID 23027962]
- Phosphorylation at Tyr42 by Src [PhosphoSite, REACH, Sparser; PMID 32046944, 33388549]; Met [PhosphoSite, REACH, Sparser; PMID 31056743, 32392742]
- Phosphorylation at Tyr66 by Src [PhosphoSite, SIGNOR; PMID 23027962]
- Phosphorylation at Ser88 by Mapk3 [PhosphoSite]
- Phosphorylation at Thr100 by Mapk3 [PhosphoSite]
- Phosphorylation at Thr127 by Prkce [REACH, SIGNOR; PMID 24191200]
- Phosphorylation at Ser188 by Prkg1 [HPRD, PhosphoSite, REACH, RLIMS-P, phosphoELM; PMID 11162591, 34088899]; Prkaca [HPRD, KEA, PhosphoSite, SIGNOR, phosphoELM; PMID 12654918]; Trpm7 [PhosphoSite]; Prkx [HPRD, PhosphoSite, phosphoELM]
- Binding partners, no direction known: Cav1 [Adhesome, HINT, HPRD, NetPath; PMID 20460433, 9647788, 18434385]; Cnksr1 [HINT, HPRD, Lit-BM-17, SPIKE; PMID 14749388, 15670823, 16189514]; Dvl2 [HPRD, NetPath, SPIKE, Wang; PMID 12533515]; Flna [Adhesome, HPRD; PMID 10051605]; Gm49510 [HPRD, SPIKE; PMID 9548756, 16189514]; Hspa1a [BioGRID, HPRD; PMID 12490434]; Hspa1b [BioGRID, HPRD; PMID 12490434]; Kcna2 [HPRD, Lit-BM-17, MPPI; PMID 9635436]; Map3k1 [BioGRID, Lit-BM-17; PMID 21129722, 35309143, 14581471, 24135036]; Pde6d [HPRD, SPIKE; PMID 11786539, 16189514]; Pitpnm1 [HPRD, SPIKE; PMID 15125835, 16189514]; Rabac1 [HPRD, SPIKE; PMID 11335720, 16189514]; Rhoa [HINT, HPRD, NetPath; PMID 10489445, 15069594, 20363740, 27481945, 28498638, 29695506, 30190425, 9194563, 10648558, 11779461, 18434385]; Rhpn1 [HINT, HPRD; PMID 12221077, 14749388, 34591642]; Rhpn2 [HINT, HPRD; PMID 12773565, 34591642, 12221077]; Ripor3 [HINT, HuRI, IntAct; PMID 33961781, 32296183]; Rtkn [BioGRID, DOMINO, HINT, HPRD, InnateDB, IntAct, NetPath, SPIKE, Wang; PMID 19147496, 18256687, 12593858, 12879077, 14506264, 14749388, 16449524, 16630611, 19696020, 19944695, 22621765, 22693251, 22705156, 25150978, 26825171, 27775029, 34591642, 8662891, 10648558, 16189514]; Sh3bp1 [HPRD, SPIKE; PMID 9548756, 16189514]; Smurf2 [BioGRID, HINT; PMID 20026602, 17719543, 21402695]; Tgm2 [HPRD, SPIKE; PMID 11350930, 16189514]; Trip6 [Adhesome, InnateDB; PMID 25416956]; Trpc1 [HPRD, TRIP; PMID 12766172]; Ubc [HINT, SPIKE; PMID 12938929, 15710384, 19782033, 20553488]